Organism: Eisenbergiella massiliensis. Proteins placed by automatic annotation (unreviewed entries).

Member: glycine hydroxymethyltransferase (EC 2.1.2.1). Genes: glyA (DXC51_10350, A0A3E3I5L8)
  (6R)-5,10-methylene-5,6,7,8-tetrahydrofolate + glycine + H2O = (6S)-5,6,7,8-tetrahydrofolate + L-serine [RHEA:15481]
Member: methylenetetrahydrofolate reductase (NADH) (EC 1.5.1.54); methylenetetrahydrofolate reductase [NAD(P)H] (EC 1.5.1.20). Genes: metF (DXC51_18475, A0A3E3I0B6)
  (6S)-5-methyl-5,6,7,8-tetrahydrofolate + NAD(+) = (6R)-5,10-methylene-5,6,7,8-tetrahydrofolate + NADH + H(+) [RHEA:19821]
Member: formate--tetrahydrofolate ligase (EC 6.3.4.3). Genes: fhs (DXC51_18065, A0A3E3I0T7)
  (6S)-5,6,7,8-tetrahydrofolate + formate + ATP = (6R)-10-formyltetrahydrofolate + ADP + phosphate [RHEA:20221]
Member: methenyltetrahydrofolate cyclohydrolase (EC 3.5.4.9); methylenetetrahydrofolate dehydrogenase (NADP(+)) (EC 1.5.1.5). Genes: folD (DXC51_18060, A0A3E3I0W0)
  (6R)-5,10-methenyltetrahydrofolate + H2O = (6R)-10-formyltetrahydrofolate + H(+) [RHEA:23700]
  (6R)-5,10-methylene-5,6,7,8-tetrahydrofolate + NADP(+) = (6R)-5,10-methenyltetrahydrofolate + NADPH [RHEA:22812]

Pathway: tetrahydrofolate interconversion (one-carbon metabolism) in Eisenbergiella massiliensis.
